A KEGG organism pathway
Organism: Methanocorpusculum labreanum (Prokaryotes > Archaea > Methanobacteriota > Methanocorpusculum)
Derived from the reference map by orthology, which does not show that the pathway is active here.

Genes:
- Mlab_1338: hypothetical protein [K14561]
- Mlab_1637: Pre-mRNA processing ribonucleoprotein, binding region [K14564]
- Mlab_1315: ribonuclease III [K03685; EC 3.1.26.3]
- Mlab_1342: Ribonuclease P-related protein [K03537; EC 3.1.26.5]
- Mlab_1343: RNase P subunit p30 [K03539; EC 3.1.26.5]
- Mlab_0641: small GTP-binding protein [K06943]
- Mlab_0924: Nmd3 [K07562]
- Mlab_1478: translation initiation factor 6 (aeIF-6) [K03264]
- Mlab_1340: Shwachman-Bodian-Diamond syndrome protein [K14574]
- Mlab_1127: nucleotide kinase (related to CMP and AMP kinase)-like protein [K18532; EC 2.7.4.3]
- Mlab_1749: Non-specific serine/threonine protein kinase [K07178; EC 2.7.11.1]
- Mlab_0434: protein of unknown function RIO1 [K07179; EC 2.7.11.1]

The pathway described above: Ribosome biogenesis in eukaryotes - Methanocorpusculum labreanum
KEGG pathway mla03008
Class: Genetic Information Processing > Translation
